L-kynurenine degradation in Bradyrhizobium niftali

Class: Amino-acid degradation. Proteins placed by automatic annotation (unreviewed entries).

Sub-pathway: L-alanine and anthranilate from L-kynurenine
Step 1 of 1: kynureninase (EC 3.7.1.3). Genes: kynU (E4K65_06865, A0A4Y9M4E6)
  L-kynurenine + H2O = anthranilate + L-alanine + H(+) [RHEA:16813]
  3-hydroxy-L-kynurenine + H2O = 3-hydroxyanthranilate + L-alanine + H(+) [RHEA:25143]
